# Fructose and mannose metabolism - Paenibacillus lycopersici
KEGG pathway plyc00051
Organism: Paenibacillus lycopersici (Prokaryotes > Bacteria > Bacilli > Paenibacillus)
Projected from a reference pathway through KEGG orthologs, so not all of it need apply to this organism.
Class: Metabolism > Carbohydrate metabolism

GDP-Man biosynthesis, Fru-6P => GDP-Man (module M01000, partly present)
(1) D-Fructose 6-phosphate <=> D-Mannose 6-phosphate. D-Mannose 6-phosphate <=> D-Fructose 6-phosphate (R00772, EC 5.3.1.8). Catalysed by mannose-6-phosphate isomerase: GXP70_23965.
(2) D-Mannose 6-phosphate <=> D-Mannose 1-phosphate. Reaction R01818. No gene is listed for this step.
(3) D-Mannose 1-phosphate => GDP-mannose. GTP + D-Mannose 1-phosphate <=> Diphosphate + GDP-mannose (R00885, EC 2.7.7.13). Catalysed by mannose-1-phosphate guanylyltransferase: GXP70_01670.

Further reactions
  D-Fructose => D-Fructose 6-phosphate. ATP + D-Fructose <=> ADP + D-Fructose 6-phosphate (R00760, EC 2.7.1.4). Catalysed by fructokinase: GXP70_03045.
  D-Fructose 6-phosphate => D-Fructose 1,6-bisphosphate. ATP + D-Fructose 6-phosphate <=> ADP + D-Fructose 1,6-bisphosphate (R00756, EC 2.7.1.11). Catalysed by 6-phosphofructokinase 1: pfkA (GXP70_09535).
  D-Fructose 1,6-bisphosphate <=> D-Glyceraldehyde 3-phosphate. D-Fructose 1,6-bisphosphate <=> Glycerone phosphate + D-Glyceraldehyde 3-phosphate (R01068, EC 4.1.2.13). Catalysed by fructose-bisphosphate aldolase, class I: GXP70_15060; fructose-bisphosphate aldolase, class II: GXP70_01930, GXP70_14985.
  D-Glyceraldehyde 3-phosphate <=> Glycerone phosphate (R01015, EC 5.3.1.1). Catalysed by triosephosphate isomerase (TIM): GXP70_02270.
  D-Fructose 1-phosphate <=> Glycerone phosphate + D-Glyceraldehyde (R02568, EC 4.1.2.13). Catalysed by fructose-bisphosphate aldolase, class I: GXP70_15060; fructose-bisphosphate aldolase, class II: GXP70_01930, GXP70_14985.
  L-Rhamnose <=> L-Rhamnulose (R02437, EC 5.3.1.14). Catalysed by L-rhamnose isomerase: rhaA (GXP70_22020); L-rhamnose isomerase / sugar isomerase: rhaI (GXP70_06930).
  L-Rhamnulose => L-Rhamnulose 1-phosphate. ATP + L-Rhamnulose <=> ADP + L-Rhamnulose 1-phosphate (R03014, EC 2.7.1.5). Catalysed by rhamnulokinase: GXP70_22015.
  L-Rhamnonate => 2-Dehydro-3-deoxy-L-rhamnonate. L-Rhamnonate <=> 2-Dehydro-3-deoxy-L-rhamnonate + H2O (R03774, EC 4.2.1.90). Catalysed by L-rhamnonate dehydratase: GXP70_22350.
  D-Sorbitol <=> D-Fructose. D-Sorbitol + NAD+ <=> D-Fructose + NADH + H+ (R00875, EC 1.1.1.14). Catalysed by L-iditol 2-dehydrogenase: GXP70_05780, GXP70_06915, GXP70_06920, GXP70_22470, GXP70_26110.
  alpha-D-Glucose <=> D-Fructose (R00878, EC 5.3.1.5). Catalysed by xylose isomerase: xylA (GXP70_07195).
  D-Sorbitol => alpha-D-Glucose. D-Sorbitol + Oxygen <=> alpha-D-Glucose + Hydrogen peroxide (R11620, EC 1.1.3.41). Catalysed by alditol oxidase: GXP70_13305.
  L-Fucose <=> L-Fuculose (R03163, EC 5.3.1.25, 5.3.1.3). Catalysed by L-fucose/D-arabinose isomerase: GXP70_09850.
  D-Allose 6-phosphate <=> D-Allulose 6-phosphate (R09030, EC 5.3.1.6). Catalysed by ribose 5-phosphate isomerase B: rpiB (GXP70_28525).
  L-Fucose => L-Fucono-1,5-lactone. L-Fucose + NAD+ <=> L-Fucono-1,5-lactone + NADH + H+ (R08926, EC 1.1.1.122). Catalysed by D-threo-aldose 1-dehydrogenase: GXP70_02375, GXP70_23480.
  L-Fucono-1,5-lactone => L-Fuconate. L-Fucono-1,5-lactone + H2O <=> L-Fuconate (R10689, EC 3.1.1.120). Catalysed by L-fucono-1,5-lactonase: GXP70_21565.
  alpha-L-Fucopyranose <=> beta-L-Fucopyranose (R10764, EC 5.1.3.29). Catalysed by L-fucose mutarotase: GXP70_20570.

Compounds on the reference map, across all species
D-Fructose 6-phosphate; D-Fructose; GDP-mannose; Glycerone phosphate; D-Glyceraldehyde 3-phosphate; D-Mannose; (S)-Lactate; L-Sorbose; alpha-D-Glucose; D-Mannose 6-phosphate; GDP-L-fucose; D-Fructose 1,6-bisphosphate; Mannitol; (S)-Lactaldehyde; Mannan; L-Rhamnose; D-Glyceraldehyde; D-Mannose 1-phosphate; D-Mannitol 1-phosphate; beta-D-Fructose 2,6-bisphosphate; D-Sorbitol; L-Rhamnulose; GDP-D-mannuronate; L-Fucose; D-Fructose 1-phosphate; Sorbitol 6-phosphate; L-Fuculose 1-phosphate; L-Rhamnulose 1-phosphate; GDP-4-dehydro-6-deoxy-D-mannose; Fructan; D-Allose; L-Fuconate; L-Fuculose; (Alginate)n; L-Rhamnonate; L-Rhamnofuranose; 1,4-beta-D-Mannan; Sorbose 1-phosphate; D-Allose 6-phosphate; GDP-6-deoxy-D-talose; L-Fucose 1-phosphate; L-Rhamnono-1,4-lactone; GDP-6-deoxy-D-mannose; beta-D-Fructose 2-phosphate; 2-Dehydro-3-deoxy-L-fuconate; 2-Dehydro-3-deoxy-L-rhamnonate; (beta-D-Mannuronate)n; Oligouronide with 4-deoxy-alpha-L-erythro-hex-4-enopyranuronosyl group; ADP-mannose; 2-(alpha-D-Mannosyl)-3-phosphoglycerate; 2-O-(alpha-D-Mannosyl)-D-glycerate; L-Fucono-1,5-lactone; D-Allulose 6-phosphate; 2,4-Diketo-3-deoxy-L-fuconate; beta-L-Fucopyranose

Related pathways
  Glycolysis / Gluconeogenesis; Galactose metabolism; Ascorbate and aldarate metabolism; Amino sugar and nucleotide sugar metabolism; Pyruvate metabolism
